4 hydroxyphenylacetate catabolism in Thiohalorhabdus denitrificans HL 19
Subsystem of EMBL GEMs Thiohalorhabdus denitrificans HL 19, a genome-scale metabolic model of Thiohalorhabdus denitrificans HL 19. It holds 5 reactions and 2 genes.
The model file names no subsystems; reactions are grouped by the subsystem or pathway that their identifiers have in BiGG, VMH, KEGG or MetaCyc, so a group may be only a fragment of its pathway.

reaction | equation | compartment | EC | gene rule | PMID
4 hydroxyphenylacetate 3 monooxygenase FADH2 | FADH2 + O2 + 4-Hydroxyphenylacetate => FAD + H2O + 3-4-Dihydroxyphenylacetate | cytosol | 1.14.14.9 | - | -
3 4 dihydroxyphenylacetate 2 3 dioxygenase | O2 + 3-4-Dihydroxyphenylacetate => H+ + 2-Hydroxy-5-carboxymethylmuconate-Semialdehyde | cytosol | 1.13.11.15 | - | -
4 carboxy 2 hydroxymuconate 6 semialdehyde dehydrogenase | H2O + NAD+ + 2-Hydroxy-5-carboxymethylmuconate-Semialdehyde => 2 H+ + NADH + 5-Carboxymethyl-2-hydroxymuconate | cytosol | 1.2.1.60 | WP_054967094.1 | -
5 carboxymethyl 2 hydroxymuconate delta isomerase | 5-Carboxymethyl-2-hydroxymuconate => 5-Carboxy-2-oxohept-3-enedioate | cytosol | 5.3.3.10 | - | -
5 carboxy 2 oxohept 3 enedioate decarboxylation | H+ + 5-Carboxy-2-oxohept-3-enedioate => CO2 + 2-Hydroxyhepta-2-4-dienedioate | cytosol | - | WP_054966723.1 | -